Organism: Setaria viridis
Source: MapMan bin assignment (PLAZA 5.0)

Genes assigned to this bin (1):
- LOC117861177 (caffeic acid 3-O-methyltransferase)

MapMan bin: Cell wall organisation > lignin > monolignol biosynthesis > caffeic acid O-methyltransferase (COMT)
Identifier: 21.6.1.7
Parent bin: Cell wall organisation > lignin > monolignol biosynthesis
